# Protein degradation > peptide tagging > Ubiquitin (UBQ)-anchor addition (ubiquitylation) > UBQ-ligase E3 activities > Cullin-based ubiquitylation complexes > SKP1-CUL1-FBX (SCF) E3 ligase complexes > SKP1/ASK1 target protein binding component

Organism: Cyanidioschyzon merolae
Source: MapMan bin assignment (Mercator4 X4, Ensembl Plants 39)

Genes assigned to this bin (1):
- CYME_CMP118C (E3 ubiquitin ligase SCF complex SKP1 subunit)

Identifier: 19.4.1.5.4.1.1
Parent bin: Protein degradation > peptide tagging > Ubiquitin (UBQ)-anchor addition (ubiquitylation) > UBQ-ligase E3 activities > Cullin-based ubiquitylation complexes > SKP1-CUL1-FBX (SCF) E3 ligase complexes
